Pathways of neurodegeneration - multiple diseases - Bos indicus (zebu cattle) (part 2 of 2)
KEGG pathway biu05022
Organism: Bos indicus (zebu cattle) (Eukaryotes > Animals > Mammals > Artiodactyla)
Genes are placed on KEGG's reference pathway by orthology. The organism may not use every step.

[Genes]
* NDUFA5 (109557580): NADH dehydrogenase [ubiquinone] 1 alpha subcomplex subunit 5 [K03949]
* 109563031: LOW QUALITY PROTEIN: NADH dehydrogenase [ubiquinone] 1 alpha subcomplex subunit 5-like [K03949]
* NDUFA6 (109559877): NADH dehydrogenase [ubiquinone] 1 alpha subcomplex subunit 6 [K03950]
* NDUFA7 (109561663): NADH dehydrogenase [ubiquinone] 1 alpha subcomplex subunit 7 [K03951]
* NDUFA8 (109566422): NADH dehydrogenase [ubiquinone] 1 alpha subcomplex subunit 8 [K03952]
* NDUFA9 (109559737): NADH dehydrogenase [ubiquinone] 1 alpha subcomplex subunit 9, mitochondrial [K03953]
* NDUFA11 (109561707): NADH dehydrogenase [ubiquinone] 1 alpha subcomplex subunit 11 [K03956]
* NDUFB1 (109575488): NADH dehydrogenase [ubiquinone] 1 beta subcomplex subunit 1 [K03957]
* NDUFB2 (109557699): NADH dehydrogenase [ubiquinone] 1 beta subcomplex subunit 2, mitochondrial [K03958]
* NDUFB3 (109569478): NADH dehydrogenase [ubiquinone] 1 beta subcomplex subunit 3 isoform X1 [K03959]
* NDUFB4 (109578522): NADH dehydrogenase [ubiquinone] 1 beta subcomplex subunit 4 [K03960]
* NDUFB5 (109557803): LOW QUALITY PROTEIN: NADH dehydrogenase [ubiquinone] 1 beta subcomplex subunit 5, mitochondrial [K03961]
* NDUFB6 (109562816): NADH dehydrogenase [ubiquinone] 1 beta subcomplex subunit 6 [K03962]
* NDUFB7 (109561494): NADH dehydrogenase [ubiquinone] 1 beta subcomplex subunit 7 [K03963]
* NDUFB8 (109579157): NADH dehydrogenase [ubiquinone] 1 beta subcomplex subunit 8, mitochondrial [K03964]
* NDUFB9 (109568198): NADH dehydrogenase [ubiquinone] 1 beta subcomplex subunit 9 isoform X1 [K03965]
* NDUFB10 (109578665): NADH dehydrogenase [ubiquinone] 1 beta subcomplex subunit 10 [K03966]
* NDUFC1 (109571065): NADH dehydrogenase [ubiquinone] 1 subunit C1, mitochondrial [K03967]
* NDUFC2 (109554455): NADH dehydrogenase [ubiquinone] 1 subunit C2 [K03968]
* CHRM1 (109554719): LOW QUALITY PROTEIN: muscarinic acetylcholine receptor M1 [K04129]
* CHRM3 (109553948): muscarinic acetylcholine receptor M3 [K04131]
* CHRM5 (109564896): muscarinic acetylcholine receptor M5 [K04133]
* GPR37 (109557588): prosaposin receptor [K04243]
* PPP3CB (109553732): serine/threonine-protein phosphatase 2B catalytic subunit beta isoform isoform X1 [K04348; EC 3.1.3.16]
* PPP3CA (109560300): serine/threonine-protein phosphatase 2B catalytic subunit alpha isoform isoform X1 [K04348; EC 3.1.3.16]
* PPP3CC (109563107): serine/threonine-protein phosphatase 2B catalytic subunit gamma isoform isoform X1 [K04348; EC 3.1.3.16]
* BDNF (109569212): brain-derived neurotrophic factor [K04355]
* BRAF (109557698): serine/threonine-protein kinase B-raf isoform X1 [K04365; EC 2.7.11.1]
* RAF1 (109576053): LOW QUALITY PROTEIN: RAF proto-oncogene serine/threonine-protein kinase [K04366; EC 2.7.11.1]
* MAP2K1 (109564697): dual specificity mitogen-activated protein kinase kinase 1 isoform X1 [K04368; EC 2.7.12.2]
* MAP2K2 (109561751): dual specificity mitogen-activated protein kinase kinase 2 [K04369; EC 2.7.12.2]
* MAPK1 (109570973): mitogen-activated protein kinase 1 [K04371; EC 2.7.11.24]
* MAPK3 (109578667): mitogen-activated protein kinase 3 [K04371; EC 2.7.11.24]
* ATF4 (109559832): cyclic AMP-dependent transcription factor ATF-4 [K04374]
* MAPT (109573661): microtubule-associated protein tau isoform X1 [K04380]
* IL1A (109566132): interleukin-1 alpha [K04383]
* 109570480: tumor necrosis factor ligand superfamily member 6 [K04389]
* FASLG (109570785): tumor necrosis factor ligand superfamily member 6 [K04389]
* FAS (109579171): tumor necrosis factor receptor superfamily member 6 [K04390]
* RAC1 (109578192): ras-related C3 botulinum toxin substrate 1 [K04392]
* CASP7 (109553157): caspase-7 [K04397; EC 3.4.22.60]
* CASP8 (109569521): caspase-8 [K04398; EC 3.4.22.61]
* CASP9 (109570433): caspase-9 [K04399; EC 3.4.22.62]
* MAP3K10 (109572644): mitogen-activated protein kinase kinase kinase 10 [K04418; EC 2.7.11.25]
* MAP3K5 (109563980): mitogen-activated protein kinase kinase kinase 5 [K04426; EC 2.7.11.25]
* MAP2K7 (109560948): dual specificity mitogen-activated protein kinase kinase 7 [K04431; EC 2.7.12.2]
* MAP2K3 (109574182): dual specificity mitogen-activated protein kinase kinase 3 [K04432; EC 2.7.12.2]
* MAP2K6 (109573853): dual specificity mitogen-activated protein kinase kinase 6 isoform X1 [K04433; EC 2.7.12.2]
* MAPK8 (109553773): mitogen-activated protein kinase 8 isoform X1 [K04440; EC 2.7.11.24]
* MAPK10 (109560650): mitogen-activated protein kinase 10 isoform X1 [K04440; EC 2.7.11.24]
* MAPK9 (109561331): mitogen-activated protein kinase 9 isoform X1 [K04440; EC 2.7.11.24]
* MAPK14 (109577010): mitogen-activated protein kinase 14 isoform X1 [K04441; EC 2.7.11.24]
* MAPK13 (109577419): mitogen-activated protein kinase 13 [K04441; EC 2.7.11.24]
* DDIT3 (109559326): DNA damage-inducible transcript 3 protein [K04452]
* PSEN1 (109565317): presenilin-1 isoform X1 [K04505; EC 3.4.23.-]
* CAMK2G (109553698): calcium/calmodulin-dependent protein kinase type II subunit gamma isoform X1 [K04515; EC 2.7.11.17]
* CAMK2B (109557541): calcium/calmodulin-dependent protein kinase type II subunit beta isoform X1 [K04515; EC 2.7.11.17]
* CAMK2D (109560236): calcium/calmodulin-dependent protein kinase type II subunit delta isoform X1 [K04515; EC 2.7.11.17]
* CAMK2A (109562200): calcium/calmodulin-dependent protein kinase type II subunit alpha [K04515; EC 2.7.11.17]
* IL1B (109566133): interleukin-1 beta [K04519]
* APP (109558723): amyloid beta A4 protein [K04520]
* PSEN2 (109570674): presenilin-2 isoform X1 [K04522; EC 3.4.23.-]
* SNCA (109560339): alpha-synuclein [K04528]
* HTT (109560744): huntingtin isoform X1 [K04533]
* UBE2L3 (109570975): ubiquitin-conjugating enzyme E2 L3 [K04552; EC 2.3.2.23]
* UBE2L6 (109569874): ubiquitin/ISG15-conjugating enzyme E2 L6 [K04553; EC 2.3.2.23]
* UBE2J2 (109570582): ubiquitin-conjugating enzyme E2 J2 [K04554; EC 2.3.2.23]
* UBE2G2 (109560826): ubiquitin-conjugating enzyme E2 G2 isoform X1 [K04555; EC 2.3.2.23]
* AGPAT4 (109564101): E3 ubiquitin-protein ligase parkin [K04556; EC 2.3.2.31]
* SEPTIN5 (109570986): septin-5 [K04557]
* SNCAIP (109561861): synphilin-1 [K04558]
* HIP1 (109578478): huntingtin interacting protein 1 [K04559]
* SOD1 (109556178): superoxide dismutase [Cu-Zn] [K04565; EC 1.15.1.1]
* CCS (109554523): copper chaperone for superoxide dismutase [K04569]
* 109565507: Bcl-2-like 1 (apoptosis regulator Bcl-X) [K04570]
* BCL2L1 (109567345): bcl-2-like protein 1 [K04570]
* NEFL (109563142): neurofilament light polypeptide isoform X1 [K04572]
* NEFM (109562554): neurofilament medium polypeptide-like [K04573]
* NEFM (109563141): neurofilament medium polypeptide [K04573]
* NEFH (109571548): neurofilament heavy polypeptide [K04574]
* ALS2 (109569600): amyotrophic lateral sclerosis 2 protein [K04575]
* GRM1 (109563668): metabotropic glutamate receptor 1 isoform X1 [K04603]
* GNAQ (109562978): guanine nucleotide-binding protein G(q) subunit alpha [K04634]
* IFT57 (109562434): intraflagellar transport protein 57 [K04638]
* HAP1 (109574386): huntingtin-associated protein 1 [K04647]
* DCTN1 (109565917): dynactin subunit 1 isoform X1 [K04648]
* BID (109559782): BH3 interacting domain death agonist [K04726]
* 109559783: BH3 interacting domain death agonist [K04726]
* RELA (109554392): transcription factor p65 [K04735]
* CHRNA7 (109575699): neuronal acetylcholine receptor subunit alpha-7 [K04809]
* CACNA1C (109558615): LOW QUALITY PROTEIN: voltage-dependent L-type calcium channel subunit alpha-1C [K04850]
* CACNA1D (109576190): voltage-dependent L-type calcium channel subunit alpha-1D isoform X1 [K04851]
* CACNA1F (109554975): voltage-dependent L-type calcium channel subunit alpha-1F isoform X1 [K04853]
* ITPR1 (109576135): LOW QUALITY PROTEIN: inositol 1,4,5-trisphosphate receptor type 1 [K04958]
* ITPR2 (109558547): inositol 1,4,5-trisphosphate receptor type 2 [K04959]
* ITPR3 (109576552): inositol 1,4,5-trisphosphate receptor type 3 [K04960]
* RYR2 (109553606): ryanodine receptor 2 [K04962]
* RYR3 (109564326): ryanodine receptor 3 [K04963]
* TRPC3 (109571537): short transient receptor potential channel 3 [K04966]
* SLC6A3 (109574743): solute carrier family 6 (neurotransmitter transporter, dopamine) member 3 [K05036]
* TNFRSF1B (109570565): tumor necrosis factor receptor superfamily member 1B isoform X1 [K05141]
* GRIA1 (109562229): LOW QUALITY PROTEIN: glutamate receptor 1 [K05197]
* GRIA2 (109571560): glutamate receptor 2 isoform X1 [K05198]
* GRIA3 (109555352): glutamate receptor 3 isoform X1 [K05199]
* GRIA4 (109568760): glutamate receptor 4 [K05200]
* GRIN2A (109578088): glutamate receptor ionotropic, NMDA 2A [K05209]
* GRIN2B (109559635): glutamate receptor ionotropic, NMDA 2B [K05210]
* GRIN2C (109573357): glutamate receptor ionotropic, NMDA 2C [K05211]
* GRIN2D (109571774): glutamate receptor ionotropic, NMDA 2D [K05212]
* IL6 (109558077): interleukin-6 [K05405]
* TBK1 (109559273): serine/threonine-protein kinase TBK1 [K05410; EC 2.7.11.10]
* CSF1 (109555962): macrophage colony-stimulating factor 1 isoform X1 [K05453]
* UCHL1 (109560420): ubiquitin carboxyl-terminal hydrolase isozyme L1 [K05611; EC 3.4.19.12]
* PRNP (109568114): major prion protein [K05634]
* PARK7 (109570573): protein deglycase DJ-1 [K05687; EC 3.5.1.124]
* PINK1 (109576174): serine/threonine-protein kinase PINK1, mitochondrial [K05688; EC 2.7.11.1]
* ATP2A2 (109571032): sarcoplasmic/endoplasmic reticulum calcium ATPase 2 isoform X1 [K05853; EC 7.2.2.10]
* ATP2A3 (109574167): sarcoplasmic/endoplasmic reticulum calcium ATPase 3 isoform X1 [K05853; EC 7.2.2.10]
* ATP2A1 (109578141): sarcoplasmic/endoplasmic reticulum calcium ATPase 1 [K05853; EC 7.2.2.10]
* PLCB3 (109554384): 1-phosphatidylinositol 4,5-bisphosphate phosphodiesterase beta-3 [K05858; EC 3.1.4.11]
* PLCB2 (109564927): LOW QUALITY PROTEIN: 1-phosphatidylinositol 4,5-bisphosphate phosphodiesterase beta-2 [K05858; EC 3.1.4.11]
* PLCB1 (109567852): 1-phosphatidylinositol 4,5-bisphosphate phosphodiesterase beta-1 isoform X1 [K05858; EC 3.1.4.11]
* PLCB4 (109567854): 1-phosphatidylinositol 4,5-bisphosphate phosphodiesterase beta-4 isoform X1 [K05858; EC 3.1.4.11]
* VDAC1 (109562011): voltage-dependent anion-selective channel protein 1 [K05862]
* SLC25A4 (109553455): ADP/ATP translocase 1 [K05863]
* 109561148: solute carrier family 25 (mitochondrial adenine nucleotide translocator), member 4/5/6/31 [K05863]
* SLC25A31 (109571027): ADP/ATP translocase 4 isoform X1 [K05863]
* PPID (109571170): peptidyl-prolyl cis-trans isomerase D [K05864; EC 5.2.1.8]
* MFN2 (109570412): LOW QUALITY PROTEIN: mitofusin-2 [K06030; EC 3.6.5.-]
* PPP3R2 (109563306): calcineurin subunit B type 2 [K06268]
* PPP3R1 (109566227): calcineurin subunit B type 1 [K06268]
* ADRM1 (109567273): proteasomal ubiquitin receptor ADRM1 [K06691]
* PSMD9 (109571398): 26S proteasome non-ATPase regulatory subunit 9 [K06693]
* MTOR (109570401): serine/threonine-protein kinase mTOR [K07203; EC 2.7.11.1]
* 109559138: tubulin alpha-1A chain isoform X1 [K07374]
* 109559139: tubulin alpha-1C chain [K07374]
* 109559140: tubulin alpha-1C chain-like [K07374]
* 109559142: tubulin alpha-1B chain [K07374]
* TUBA8 (109559787): tubulin alpha-8 chain [K07374]
* 109563249: tubulin alpha-1A chain-like [K07374]
* TUBAL3 (109568071): tubulin alpha chain-like 3 [K07374]
* 109570981: tubulin alpha-3 chain-like [K07374]
* TUBA4A (109571050): tubulin alpha-4A chain [K07374]
* 109571090: tubulin alpha-1D chain [K07374]
* 109571179: tubulin alpha-3 chain [K07374]
* 109572490: tubulin alpha-1C chain-like [K07374]
* TUBB4A (109561689): tubulin beta-4A chain [K07375]
* TUBB1 (109567288): tubulin beta-1 chain [K07375]
* TUBB3 (109572609): tubulin beta-3 chain isoform X1 [K07375]
* 109577043: tubulin beta-2B chain [K07375]
* TUBB2A (109577044): tubulin beta-2A chain [K07375]
* TUBB (109577071): tubulin beta chain [K07375]
* TUBB6 (109577918): tubulin beta-6 chain [K07375]
* PRPH (109558695): peripherin [K07607]
* KRAS (109559581): GTPase KRas isoform X1 [K07827]
* NRAS (109555890): GTPase NRas [K07828]
* RAB1A (109566216): ras-related protein Rab-1A [K07874]
* RAB5A (109561892): ras-related protein Rab-5A [K07887]
* RAB8A (109561469): ras-related protein Rab-8A [K07901]
* NOX1 (109555106): NADPH oxidase 1 isoform X1 [K08008]
* ULK2 (109573261): serine/threonine-protein kinase ULK2 [K08269; EC 2.7.11.1]
* ATG13 (109569645): autophagy-related protein 13 isoform X1 [K08331]
* PIK3R4 (109561669): phosphoinositide 3-kinase regulatory subunit 4 isoform X1 [K08333; EC 2.7.11.1]
* BECN2 (109570134): beclin-2 [K08334]
* BECN1 (109574041): beclin-1 [K08334]
* HTRA2 (109565903): serine protease HTRA2, mitochondrial [K08669; EC 3.4.21.108]
* HSD17B10 (109555307): 3-hydroxyacyl-CoA dehydrogenase type-2 [K08683; EC 1.1.1.35, 1.1.1.178]
* CYCS (109557512): cytochrome c [K08738]
* 109566483: cytochrome c [K08738]
* 109566484: cytochrome c [K08738]
* UBC (109571204): polyubiquitin-C [K08770]
* UBB (109574075): polyubiquitin-B [K08770]
* LRRK2 (109559216): leucine-rich repeat serine/threonine-protein kinase 2 isoform X1 [K08844; EC 2.7.11.1]
* ARAF (109555027): serine/threonine-protein kinase A-Raf isoform X1 [K08845; EC 2.7.11.1]
* ERN1 (109574052): serine/threonine-protein kinase/endoribonuclease IRE1 [K08852; EC 2.7.11.1, 3.1.26.-]
* EIF2AK3 (109566145): eukaryotic translation initiation factor 2-alpha kinase 3 isoform X1 [K08860; EC 2.7.11.1]
* 109555032: casein kinase I isoform X1 [K08957; EC 2.7.11.1]
* 109555033: casein kinase I-like [K08957; EC 2.7.11.1]
* CSNK1A1 (109562188): casein kinase I isoform X1 [K08957; EC 2.7.11.1]
* CSNK1E (109559812): casein kinase I [K08960; EC 2.7.11.1]
* XBP1 (109571020): LOW QUALITY PROTEIN: X-box-binding protein 1 [K09027]
* ATF6 (109556667): cyclic AMP-dependent transcription factor ATF-6 alpha [K09054]
* TRAP1 (109578431): TNF receptor-associated protein 1 [K09488]
* HSPA5 (109566467): LOW QUALITY PROTEIN: 78 kDa glucose-regulated protein [K09490; EC 5.6.1.10]
* PPIF (109553895): peptidyl-prolyl cis-trans isomerase F, mitochondrial [K09565; EC 5.2.1.8]
* KIF5A (109559319): kinesin heavy chain [K10396; EC 5.6.1.3]
* KIF5C (109567916): kinesin heavy chain [K10396; EC 5.6.1.3]
* KIF5B (109567994): kinesin-1 heavy chain isoform X1 [K10396; EC 5.6.1.3]
* KLC2 (109554560): kinesin light chain 2 isoform X1 [K10407]
* KLC3 (109572842): kinesin light chain 3 [K10407]
* KLC1 (109575346): kinesin light chain 1 isoform X1 [K10407]
* KLC4 (109576927): LOW QUALITY PROTEIN: kinesin light chain 4 [K10407]
* DNAH11 (109557294): dynein heavy chain 11, axonemal isoform X1 [K10408]
* DNAH6 (109565566): dynein heavy chain 6, axonemal [K10408]
* DNAH7 (109568867): dynein heavy chain 7, axonemal isoform X1 [K10408]
* DNAH14 (109570124): LOW QUALITY PROTEIN: dynein heavy chain 14, axonemal [K10408]
* DNAH10 (109571499): dynein heavy chain 10, axonemal [K10408]
* DNAH9 (109573256): dynein heavy chain 9, axonemal [K10408]
* DNAH17 (109573860): dynein heavy chain 17, axonemal [K10408]
* DNAH2 (109574295): dynein heavy chain 2, axonemal isoform X1 [K10408]
* DNAH5 (109574731): dynein heavy chain 5, axonemal [K10408]
* DNAH12 (109575965): LOW QUALITY PROTEIN: dynein heavy chain 12, axonemal [K10408]
* DNAH8 (109576565): LOW QUALITY PROTEIN: dynein heavy chain 8, axonemal [K10408]
* DNAH3 (109578122): dynein heavy chain 3, axonemal [K10408]
* DNAI1 (109563189): dynein intermediate chain 1, axonemal [K10409]
* DNALI1 (109556489): axonemal dynein light intermediate polypeptide 1 [K10410]
* DNAL1 (109565329): dynein light chain 1, axonemal isoform X1 [K10411]
* DCTN2 (109559325): dynactin subunit 2 isoform X1 [K10424]
* DCTN3 (109563193): dynactin subunit 3 isoform X1 [K10425]
* DCTN4 (109562212): dynactin subunit 4 [K10426]
* DCTN5 (109578718): dynactin subunit 5 [K10427]
* DCTN6 (109553517): dynactin subunit 6 [K10428]
* MAP1LC3A (109567387): microtubule-associated proteins 1A/1B light chain 3A [K10435]
* MAP1LC3C (109570234): microtubule-associated proteins 1A/1B light chain 3C [K10435]
* MAP1LC3B (109572278): microtubule-associated proteins 1A/1B light chain 3B [K10435]
* UBE2G1 (109573657): ubiquitin-conjugating enzyme E2 G1 isoform X1 [K10575; EC 2.3.2.23]
* UBE2J1 (109563913): ubiquitin-conjugating enzyme E2 J1 [K10578; EC 2.3.2.23]
* UBA7 (109576306): ubiquitin-like modifier-activating enzyme 7 [K10698; EC 6.2.1.45]
* VAPB (109567297): vesicle-associated membrane protein-associated protein B [K10707]
* 109576737: vesicle-associated membrane protein-associated protein B [K10707]
* SEM1 (109576371): 26S proteasome complex subunit DSS1 [K10881]
* DNAI2 (109574472): dynein intermediate chain 2, axonemal isoform X1 [K11143]
* NDUFA12 (109558990): NADH dehydrogenase [ubiquinone] 1 alpha subcomplex subunit 12 [K11352]
* NDUFA13 (109561373): NADH dehydrogenase [ubiquinone] 1 alpha subcomplex subunit 13 [K11353]
* TOMM40 (109572840): mitochondrial import receptor subunit TOM40 [K11518]
* TOMM40L (109578280): mitochondrial import receptor subunit TOM40 [K11518]
* DERL1 (109568202): Derlin-1 [K11519]
* CDK5R1 (109574425): cyclin-dependent kinase 5 activator 1 [K11716]
* DLG4 (109573932): disks large homolog 4 isoform X1 [K11828]
* 109564451: LOW QUALITY PROTEIN: ataxin-3-like [K11863; EC 3.4.22.-]
* ATXN3 (109575573): ataxin-3 isoform X1 [K11863; EC 3.4.22.-]
* PTGS2 (109570734): prostaglandin G/H synthase 2 [K11987; EC 1.14.99.1]
* CHMP2B (109562036): charged multivesicular body protein 2b [K12192]
* TANK (109567123): TRAF family member-associated NF-kappa-B activator isoform X1 [K12650]
* FUS (109578507): RNA-binding protein FUS isoform X1 [K13098]
* NOS1 (109571319): nitric oxide synthase, brain [K13240; EC 1.14.13.39]
* NOS2 (109574459): nitric oxide synthase, inducible [K13241; EC 1.14.13.39]
* VCP (109562995): transitional endoplasmic reticulum ATPase [K13525]
* BAK1 (109577301): bcl-2 homologous antagonist/killer [K14021]
* SQSTM1 (109561336): sequestosome-1 [K14381]
* VDAC2 (109553821): voltage-dependent anion-selective channel protein 2 [K15040]
* VDAC3 (109553397): voltage-dependent anion-selective channel protein 3 [K15041]
* PDYN (109567222): proenkephalin-B [K15840]
* ACTR1A (109553023): alpha-centractin [K16575]
* ACTR10 (109565199): actin-related protein 10 [K16576]
* RB1CC1 (109568430): RB1-inducible coiled-coil protein 1 isoform X1 [K17589]
* ZFYVE1 (109565314): zinc finger FYVE domain-containing protein 1 [K17603]
* ATG14 (109565189): beclin 1-associated autophagy-related key regulator isoform X1 [K17889]
* ATG2A (109554470): autophagy-related protein 2 homolog A isoform X1 [K17906]
* ATG2B (109575241): autophagy-related protein 2 homolog B [K17906]
* WIPI1 (109573378): WD repeat domain phosphoinositide-interacting protein 1 isoform X1 [K17908]
* WIPI2 (109578618): WD repeat domain phosphoinositide-interacting protein 2 [K17908]
* AMBRA1 (109569559): activating molecule in BECN1-regulated autophagy protein 1 isoform X1 [K17985]
* SPG11 (109565428): spatacsin [K19026]
* PRKCB (109578560): protein kinase C beta type isoform X1 [K19662; EC 2.7.11.13]
* PRKCG (109572998): protein kinase C gamma type [K19663; EC 2.7.11.13]
* AGER (109577209): advanced glycosylation end product-specific receptor isoform X1 [K19722]
* ATG101 (109559074): autophagy-related protein 101 [K19730]
* OPTN (109567954): optineurin [K19946]
* SIGMAR1 (109563194): sigma non-opioid intracellular receptor [K20719]
* MCU (109553778): calcium uniporter protein, mitochondrial [K20858]
* NRBF2 (109553615): nuclear receptor-binding factor 2 [K21246]
* MFN1 (109557833): mitofusin-1 [K21356; EC 3.6.5.-]
* ULK1 (109571223): LOW QUALITY PROTEIN: serine/threonine-protein kinase ULK1 [K21357; EC 2.7.11.1]
* NOX4 (109554594): NADPH oxidase 4 isoform X1 [K21423; EC 1.6.3.-]
* FIG4 (109563831): phosphatidylinositol 3,5-bisphosphate 5-phosphatase [K22913; EC 3.1.3.-]
* TARDBP (109570391): TAR DNA-binding protein 43 [K23600]
* C9orf72 (109562824): guanine nucleotide exchange protein C9orf72 [K23609]
* WDR41 (109564656): WD repeat-containing protein 41 [K23610]
* SMCR8 (109573266): guanine nucleotide exchange protein SMCR8 [K23611]
* ATXN1L (109572480): ataxin-1-like [K23616]
* ATXN1 (109576749): ataxin-1 [K23616]
* ATXN2 (109571089): ataxin-2 isoform X1 [K23625]
* ATXN2L (109578539): ataxin-2-like protein isoform X1 [K23625]
* SPTBN2 (109554137): LOW QUALITY PROTEIN: spectrin beta chain, non-erythrocytic 2 [K23932]
